Amino acid metabolism > biosynthesis > aspartate family > aspartate-derived amino acids > methionine > S-methylmethionine cycle
Chara braunii, MapMan bin assignment (PLAZA 5.0)

Identifier: 4.1.2.2.6.3
Parent bin: Amino acid metabolism > biosynthesis > aspartate family > aspartate-derived amino acids > methionine
Child terms with annotated genes: Amino acid metabolism > biosynthesis > aspartate family > aspartate-derived amino acids > methionine > S-methylmethionine cycle > homocysteine S-methyltransferase (2)

Amino acid metabolism > biosynthesis > aspartate family > aspartate-derived amino acids > methionine > S-methylmethionine cycle > homocysteine S-methyltransferase (2):
CBR_g24144, CBR_g57878
